MapMan bin: Cell cycle organisation > DNA replication > preinitiation > MCM replicative DNA helicase complex > component MCM7
Species: Lotus japonicus
Database: MapMan bin assignment (PLAZA 5.0)
Identifier: 13.2.1.2.6
Parent bin: Cell cycle organisation > DNA replication > preinitiation > MCM replicative DNA helicase complex

Genes assigned to this bin (1):
- Lj1g0011090
